Photosystem I in Aureispira CCB-E

Genome GCF_031326345.1 (Bacteroidota); 2 of 17 orthologous groups present.

- Ycf3, Photosystem I assembly protein Ycf3, contains TPR repeats (COG5713): QP953_RS15545 (WP_309551663.1, 647 aa), QP953_RS28005 (WP_052596930.1, 672 aa)
- Ycf37, Photosystem I assembly protein Ycf37, contains TPR repeats (COG5714): QP953_RS01900 (WP_309553784.1, 252 aa), QP953_RS06870 (WP_309554419.1, 663 aa), QP953_RS23205 (WP_309553107.1, 993 aa)
Not found in this genome: PsaA (COG5701), PsaB (COG5702), PsaC (COG5703), PsaD (COG5704), PsaE (COG5705), PsaF (COG5706), PsaI (COG5707), PsaJ (COG5708), PsaK (COG5709), PsaL (COG5710), PsaM (COG5711), Ycf4 (COG5712), Ycf33 (COG5715), LHCA5 (COG5743), PsaX (COG5745)
